# Homologous recombination - Staphylococcus halotolerans
KEGG pathway stam03440
Organism: Staphylococcus halotolerans (Prokaryotes > Bacteria > Bacilli > Staphylococcus)
The steps and any description are KEGG's general ones. This genome's genes are matched to them by orthology.
Only part of this genome's gene assignments is listed here.
Class: Genetic Information Processing > Replication and repair

Genes:
pnp (AAB980_003385): polyribonucleotide nucleotidyltransferase [K00962; EC 2.7.7.8]
polA (AAB980_001330): DNA polymerase I [K02335; EC 2.7.7.7]
dnaN (AAB980_009200): DNA polymerase III subunit beta [K02338; EC 2.7.7.7]
recA (AAB980_003330): recombination protein RecA [K03553]
recG (AAB980_003650): ATP-dependent DNA helicase RecG [K03655; EC 5.6.2.4]
